CTP biosynthesis via de novo pathway in Iningainema tapete BLCC-T55

Class: Pyrimidine metabolism. Proteins placed by automatic annotation (unreviewed entries).

Sub-pathway: UDP from UMP (UMPK route)
Step 1 of 1: UMP kinase (EC 2.7.4.22). Genes: pyrH (ICL16_32635, A0A8J7BZ07)
  UMP + ATP = UDP + ADP [RHEA:24400]

Sub-pathway: CTP from UDP
Step 2 of 2: CTP synthase (glutamine hydrolyzing) (EC 6.3.4.2). Genes: pyrG (ICL16_15480, A0A8J6XCW2)
  UTP + L-glutamine + ATP + H2O = CTP + L-glutamate + ADP + phosphate + 2 H(+) [RHEA:26426]
  L-glutamine + H2O = L-glutamate + NH4(+) [RHEA:15889]
  UTP + NH4(+) + ATP = CTP + ADP + phosphate + 2 H(+) [RHEA:16597]
